L-tryptophan degradation via kynurenine pathway in Mesorhizobium kowhaii

Class: Amino-acid degradation. Proteins placed by automatic annotation (unreviewed entries).

Sub-pathway: L-kynurenine from L-tryptophan
Step 1 of 2: tryptophan 2,3-dioxygenase (EC 1.13.11.11). Genes: kynA (B5V02_23775, A0A2W7C328)
  L-tryptophan + O2 = N-formyl-L-kynurenine [RHEA:24536]
